Glycolysis / Gluconeogenesis - Methanoculleus chikugoensis
KEGG pathway mchk00010
Organism: Methanoculleus chikugoensis (Prokaryotes > Archaea > Methanobacteriota > Methanoculleus)
The steps and any description are KEGG's general ones. This genome's genes are matched to them by orthology.
Class: Metabolism > Carbohydrate metabolism

Glycolysis is the process of converting glucose into pyruvate and generating small amounts of ATP (energy) and NADH (reducing power). It is a central pathway that produces important precursor metabolites: six-carbon compounds of glucose-6P and fructose-6P and three-carbon compounds of glycerone-P, glyceraldehyde-3P, glycerate-3P, phosphoenolpyruvate, and pyruvate. Acetyl-CoA, another important precursor metabolite, is produced by oxidative decarboxylation of pyruvate. When the enzyme genes of this pathway are examined in completely sequenced genomes, the reaction steps of three-carbon compounds from glycerone-P to pyruvate form a conserved core module, which is found in almost all organisms and which sometimes contains operon structures in bacterial genomes. Gluconeogenesis is a synthesis pathway of glucose from noncarbohydrate precursors. It is essentially a reversal of glycolysis with minor variations of alternative paths.

[Glycolysis (Embden-Meyerhof pathway), glucose => pyruvate (module M00001, complete in this genome)]
1. alpha-D-Glucose => alpha-D-Glucose 6-phosphate. ATP + alpha-D-Glucose <=> ADP + alpha-D-Glucose 6-phosphate (R01786, EC 2.7.1.2). Catalysed by glucokinase: MchiMG62_01970.
2. alpha-D-Glucose 6-phosphate <=> D-Fructose 6-phosphate (R13199, EC 5.3.1.9). Catalysed by glucose-6-phosphate isomerase, archaeal: MchiMG62_06090.
3. D-Fructose 6-phosphate => D-Fructose 1,6-bisphosphate. ATP + D-Fructose 6-phosphate <=> ADP + D-Fructose 1,6-bisphosphate (R00756, EC 2.7.1.11). Catalysed by 6-phosphofructokinase 1: pfkA (MchiMG62_10560); ATP-dependent phosphofructokinase / diphosphate-dependent phosphofructokinase: pfkA1 (MchiMG62_15640).
4. D-Fructose 1,6-bisphosphate <=> Glycerone phosphate + D-Glyceraldehyde 3-phosphate (R01068, EC 4.1.2.13). Catalysed by fructose 1,6-bisphosphate aldolase/phosphatase: fbp (MchiMG62_17310); fructose-bisphosphate aldolase / 6-deoxy-5-ketofructose 1-phosphate synthase: MchiMG62_15630; fructose-bisphosphate aldolase / 2-amino-3,7-dideoxy-D-threo-hept-6-ulosonate synthase: MchiMG62_14880, MchiMG62_14890.
5. Glycerone phosphate <=> D-Glyceraldehyde 3-phosphate. D-Glyceraldehyde 3-phosphate <=> Glycerone phosphate (R01015, EC 5.3.1.1). Catalysed by triosephosphate isomerase (TIM): MchiMG62_14780.
6. D-Glyceraldehyde 3-phosphate <=> 3-Phospho-D-glyceroyl phosphate. D-Glyceraldehyde 3-phosphate + Orthophosphate + NAD+ <=> 3-Phospho-D-glyceroyl phosphate + NADH + H+ (R01061, EC 1.2.1.12, 1.2.1.59). Catalysed by glyceraldehyde 3-phosphate dehydrogenase (phosphorylating): MchiMG62_11810; glyceraldehyde-3-phosphate dehydrogenase (NAD(P)+) (phosphorylating): MchiMG62_02060. Alternatively: D-Glyceraldehyde 3-phosphate + Orthophosphate + NADP+ <=> 3-Phospho-D-glyceroyl phosphate + NADPH + H+ (R01063, EC 1.2.1.59). Catalysed by glyceraldehyde-3-phosphate dehydrogenase (NAD(P)+) (phosphorylating): MchiMG62_02060.
7. 3-Phospho-D-glyceroyl phosphate <=> 3-Phospho-D-glycerate. ATP + 3-Phospho-D-glycerate <=> ADP + 3-Phospho-D-glyceroyl phosphate (R01512, EC 2.7.2.3). Catalysed by phosphoglycerate kinase: pgk (MchiMG62_04160), MchiMG62_10570.
8. 3-Phospho-D-glycerate <=> 2-Phospho-D-glycerate. 2-Phospho-D-glycerate <=> 3-Phospho-D-glycerate (R01518, EC 5.4.2.11, 5.4.2.12). Catalysed by 2,3-bisphosphoglycerate-dependent phosphoglycerate mutase: gpmA (MchiMG62_11780); 2,3-bisphosphoglycerate-independent phosphoglycerate mutase: MchiMG62_05520, MchiMG62_08250.
9. 2-Phospho-D-glycerate <=> Phosphoenolpyruvate. 2-Phospho-D-glycerate <=> Phosphoenolpyruvate + H2O (R00658, EC 4.2.1.11). Catalysed by enolase 1/2/3: eno2 (MchiMG62_08880), MchiMG62_20720.
10. Phosphoenolpyruvate => Pyruvate. ATP + Pyruvate <=> ADP + Phosphoenolpyruvate (R00200, EC 2.7.1.40). Catalysed by pyruvate kinase: pyk (MchiMG62_06510).

[Further reactions]
D-Fructose 1,6-bisphosphate => D-Fructose 6-phosphate. D-Fructose 1,6-bisphosphate + H2O <=> D-Fructose 6-phosphate + Orthophosphate (R00762, EC 3.1.3.11). Catalysed by fructose 1,6-bisphosphate aldolase/phosphatase: fbp.
Pyruvate <=> Acetyl-CoA. 2 Reduced ferredoxin + Acetyl-CoA + CO2 + 2 H+ <=> 2 Oxidized ferredoxin + Pyruvate + CoA (R01196, EC 1.2.7.1, 1.2.7.11). Catalysed by pyruvate ferredoxin oxidoreductase alpha subunit: porA (MchiMG62_08320), MchiMG62_00510; pyruvate ferredoxin oxidoreductase beta subunit: MchiMG62_08330, MchiMG62_00500; pyruvate ferredoxin oxidoreductase delta subunit: MchiMG62_00530, MchiMG62_08310; pyruvate ferredoxin oxidoreductase gamma subunit: MchiMG62_00520, MchiMG62_08300; 2-oxoglutarate/2-oxoacid ferredoxin oxidoreductase subunit alpha: MchiMG62_09750, MchiMG62_23420; 2-oxoglutarate/2-oxoacid ferredoxin oxidoreductase subunit beta: MchiMG62_09740, MchiMG62_23430.
Enzyme N6-(dihydrolipoyl)lysine <=> Enzyme N6-(lipoyl)lysine. Enzyme N6-(dihydrolipoyl)lysine + NAD+ <=> Enzyme N6-(lipoyl)lysine + NADH + H+ (R07618, EC 1.8.1.4). Catalysed by dihydrolipoyl dehydrogenase: MchiMG62_06140.
beta-D-Glucose => beta-D-Glucose 6-phosphate. ATP + beta-D-Glucose <=> ADP + beta-D-Glucose 6-phosphate (R01600, EC 2.7.1.2). Catalysed by glucokinase: MchiMG62_01970.
alpha-D-Glucose 6-phosphate <=> beta-D-Glucose 6-phosphate (R02739, EC 5.3.1.9). Catalysed by glucose-6-phosphate isomerase, archaeal: MchiMG62_06090.
alpha-D-Glucose 6-phosphate <=> beta-D-Fructose 6-phosphate (R02740, EC 5.3.1.9). Catalysed by glucose-6-phosphate isomerase, archaeal: MchiMG62_06090.
D-Fructose 6-phosphate <=> D-Fructose 1,6-bisphosphate. Diphosphate + D-Fructose 6-phosphate <=> Orthophosphate + D-Fructose 1,6-bisphosphate (R00764, EC 2.7.1.90). Catalysed by ATP-dependent phosphofructokinase / diphosphate-dependent phosphofructokinase: pfkA1.
Pyruvate <=> Phosphoenolpyruvate. ATP + Pyruvate + H2O <=> AMP + Phosphoenolpyruvate + Orthophosphate (R00199, EC 2.7.9.2). Catalysed by pyruvate, water dikinase: MchiMG62_11830, MchiMG62_21510.
Acetate => Acetyl-CoA. ATP + Acetate + CoA <=> AMP + Diphosphate + Acetyl-CoA (R00235, EC 6.2.1.1). Catalysed by acetyl-CoA synthetase: acsA_1 (MchiMG62_02330), MchiMG62_13150, MchiMG62_14500, acsA_2 (MchiMG62_15860).
D-Glucose 1-phosphate <=> alpha-D-Glucose 6-phosphate (R00959, EC 5.4.2.2). Catalysed by phosphomannomutase / phosphoglucomutase: MchiMG62_08770.

[Compounds on the reference map, across all species]
Pyruvate; Acetyl-CoA; D-Glucose; Acetate; Oxaloacetate; Thiamin diphosphate; Phosphoenolpyruvate; Acetaldehyde; D-Fructose 6-phosphate; D-Glucose 1-phosphate; Glycerone phosphate; D-Glyceraldehyde 3-phosphate; (S)-Lactate; 3-Phospho-D-glycerate; beta-D-Glucose; 3-Phospho-D-glyceroyl phosphate; alpha-D-Glucose; D-Fructose 1,6-bisphosphate; Ethanol; 2-Phospho-D-glycerate; alpha-D-Glucose 6-phosphate; 2,3-Bisphospho-D-glycerate; beta-D-Glucose 6-phosphate; Salicin; 2-(alpha-Hydroxyethyl)thiamine diphosphate; Arbutin; Arbutin 6-phosphate; Salicin 6-phosphate; Enzyme N6-(lipoyl)lysine; Enzyme N6-(dihydrolipoyl)lysine; [Dihydrolipoyllysine-residue acetyltransferase] S-acetyldihydrolipoyllysine

[Modules complete in this genome]
Glycolysis, core module involving three-carbon compounds (M00002)
Glycolysis (Embden-Meyerhof pathway), glucose => pyruvate (M00001)
Pyruvate oxidation, pyruvate => acetyl-CoA (M00307)

[Related pathways]
Citrate cycle (TCA cycle); Pentose phosphate pathway; Starch and sucrose metabolism; Pyruvate metabolism; Propanoate metabolism; Carbon fixation by Calvin cycle
